Translation factors in Halomarina sp. BCD28

Genome GCF_024227715.1 (Euryarchaeota); 13 of 21 orthologous groups present.

- SUI1, Translation initiation factor 1 (eIF-1/SUI1) (COG0023): NKG96_RS02355 (WP_254536854.1, 99 aa), NKG96_RS03480 (WP_254537068.1, 97 aa), NKG96_RS08315 (WP_254538070.1, 98 aa)
- Efp, Translation elongation factor P (EF-P)/translation initiation factor 5A (eIF-5A) (COG0231): NKG96_RS13965 (WP_254535593.1, 124 aa)
- InfA, Translation initiation factor IF-1 (COG0361): NKG96_RS01090 (WP_254536619.1, 94 aa), NKG96_RS14075 (WP_256558090.1, 94 aa)
- FusA, Translation elongation factor EF-G, a GTPase (COG0480): NKG96_RS03650 (WP_254537101.1, 728 aa)
- InfB, Translation initiation factor IF-2, a GTPase (COG0532): NKG96_RS14435 (WP_254535747.1, 603 aa)
- SUI2, Translation initiation factor 2, alpha subunit (eIF-2alpha) (COG1093): NKG96_RS06390 (WP_254537666.1, 266 aa)
- GCD2, Translation initiation factor 2B subunit, eIF-2B alpha/beta/delta family (COG1184): NKG96_RS03435 (WP_254537059.1, 434 aa), NKG96_RS10015 (WP_254534801.1, 320 aa), NKG96_RS11895 (WP_254535167.1, 277 aa)
- eRF1, Peptide chain release factor 1 (eRF1) (COG1503): NKG96_RS00290 (WP_254536448.1, 414 aa), NKG96_RS06420 (WP_254537674.1, 393 aa), NKG96_RS13140 (WP_254535431.1, 294 aa)
- GCD7, Translation initiation factor 2, beta subunit (eIF-2beta)/eIF-5 N-terminal domain (COG1601): NKG96_RS02705 (WP_254536917.1, 207 aa)
- TIF6, Translation initiation factor 6 (eIF-6) (COG1976): NKG96_RS15620 (WP_254536098.1, 221 aa)
- EFB1, Translation elongation factor EF-1beta (COG2092): NKG96_RS09425 (WP_254534689.1, 88 aa)
- TEF1, Translation elongation factor EF-1alpha (GTPase) (COG5256): NKG96_RS03010 (WP_254536975.1, 421 aa), NKG96_RS03800 (WP_254537129.1, 421 aa)
- GCD11, Translation initiation factor 2, gamma subunit (eIF-2gamma, GTPase) (COG5257): NKG96_RS16185 (WP_254536209.1, 410 aa)
Not found in this genome: TufA (COG0050), Pth (COG0193), PrfA (COG0216), Tsf (COG0264), InfC (COG0290), PrfB (COG1186), SelB (COG3276), PrfC (COG4108)
